A KEGG organism pathway
Organism: Limnoglobus roseus (Prokaryotes > Bacteria > Planctomycetota > Limnoglobus)
Derived from the reference map by orthology, which does not show that the pathway is active here.

[Reaction sequence 1 (genes listed for only part of it)]
(1) Malonyl-[acyl-carrier protein] => Malonyl-[acp] methyl ester. Reaction R09543. No gene is listed for this step.
(2) Malonyl-[acp] methyl ester => 3-Ketoglutaryl-[acp] methyl ester. Malonyl-[acp] methyl ester + Malonyl-[acyl-carrier protein] <=> 3-Ketoglutaryl-[acp] methyl ester + CO2 + Acyl-carrier protein (R10115, EC 2.3.1.179). Catalysed by 3-oxoacyl-[acyl-carrier-protein] synthase II: PX52LOC_05154, fabF (PX52LOC_06792), PX52LOC_01277, PX52LOC_01278.
(3) 3-Ketoglutaryl-[acp] methyl ester => 3-Hydroxyglutaryl-[acp] methyl ester. 3-Ketoglutaryl-[acp] methyl ester + NADPH + H+ <=> 3-Hydroxyglutaryl-[acp] methyl ester + NADP+ (R10116, EC 1.1.1.100). Catalysed by 3-oxoacyl-[acyl-carrier protein] reductase: PX52LOC_03173, PX52LOC_07326, PX52LOC_00358, PX52LOC_01281, PX52LOC_01283, folK (PX52LOC_01506), PX52LOC_01976, PX52LOC_01980, PX52LOC_02943.
(4) 3-Hydroxyglutaryl-[acp] methyl ester => Enoylglutaryl-[acp] methyl ester. 3-Hydroxyglutaryl-[acp] methyl ester <=> Enoylglutaryl-[acp] methyl ester + H2O (R10117, EC 4.2.1.59). Catalysed by 3-hydroxyacyl-[acyl-carrier-protein] dehydratase: PX52LOC_07483, PX52LOC_01279, PX52LOC_01282.
(5) Enoylglutaryl-[acp] methyl ester => Glutaryl-[acp] methyl ester. Enoylglutaryl-[acp] methyl ester + NADPH + H+ <=> Glutaryl-[acp] methyl ester + NADP+ (R10118, EC 1.3.1.10). Catalysed by enoyl-[acyl-carrier protein] reductase I: PX52LOC_03571.
(6) Glutaryl-[acp] methyl ester => 3-Ketopimeloyl-[acp] methyl ester. Glutaryl-[acp] methyl ester + Malonyl-[acyl-carrier protein] <=> 3-Ketopimeloyl-[acp] methyl ester + CO2 + Acyl-carrier protein (R10119, EC 2.3.1.179). Catalysed by 3-oxoacyl-[acyl-carrier-protein] synthase II: PX52LOC_05154, fabF, PX52LOC_01277, PX52LOC_01278.
(7) 3-Ketopimeloyl-[acp] methyl ester => 3-Hydroxypimeloyl-[acp] methyl ester. 3-Ketopimeloyl-[acp] methyl ester + NADPH + H+ <=> 3-Hydroxypimeloyl-[acp] methyl ester + NADP+ (R10120, EC 1.1.1.100). Catalysed by 3-oxoacyl-[acyl-carrier protein] reductase: PX52LOC_03173, PX52LOC_07326, PX52LOC_00358, PX52LOC_01281, PX52LOC_01283, folK, PX52LOC_01976, PX52LOC_01980, PX52LOC_02943.
(8) 3-Hydroxypimeloyl-[acp] methyl ester => Enoylpimeloyl-[acp] methyl ester. 3-Hydroxypimeloyl-[acp] methyl ester <=> Enoylpimeloyl-[acp] methyl ester + H2O (R10121, EC 4.2.1.59). Catalysed by 3-hydroxyacyl-[acyl-carrier-protein] dehydratase: PX52LOC_07483, PX52LOC_01279, PX52LOC_01282.
(9) Enoylpimeloyl-[acp] methyl ester => Pimeloyl-[acyl-carrier protein] methyl ester. Enoylpimeloyl-[acp] methyl ester + NADPH + H+ <=> Pimeloyl-[acyl-carrier protein] methyl ester + NADP+ (R10122, EC 1.3.1.10). Catalysed by enoyl-[acyl-carrier protein] reductase I: PX52LOC_03571.
(10) Pimeloyl-[acyl-carrier protein] methyl ester => Pimeloyl-[acyl-carrier protein]. Reaction R09725. No gene is listed for this step.

[Reaction sequence 2 (genes listed for only part of it)]
(1) Pimeloyl-[acyl-carrier protein] => 8-Amino-7-oxononanoate. Pimeloyl-[acyl-carrier protein] + L-Alanine <=> 8-Amino-7-oxononanoate + Acyl-carrier protein + CO2 (R10124, EC 2.3.1.47). Catalysed by 8-amino-7-oxononanoate synthase: PX52LOC_04903.
(2) New starting compound: Pimeloyl-CoA => 8-Amino-7-oxononanoate. Pimeloyl-CoA + L-Alanine <=> 8-Amino-7-oxononanoate + CoA + CO2 (R03210, EC 2.3.1.47). Catalysed by 8-amino-7-oxononanoate synthase: PX52LOC_04903.
(3) 8-Amino-7-oxononanoate => 7,8-Diaminononanoate. S-Adenosyl-L-methionine + 8-Amino-7-oxononanoate <=> S-Adenosyl-4-methylthio-2-oxobutanoate + 7,8-Diaminononanoate (R03231, EC 2.6.1.62). Catalysed by adenosylmethionine---8-amino-7-oxononanoate aminotransferase: bioA (PX52LOC_04904).
(4) 7,8-Diaminononanoate => Dethiobiotin. Reaction R03182. No gene is listed for this step.
(5) Dethiobiotin => Biotin. Dethiobiotin + Sulfur donor + 2 S-Adenosyl-L-methionine + 2 e- + 2 H+ <=> Biotin + 2 L-Methionine + 2 5'-Deoxyadenosine (R01078, EC 2.8.1.6). Catalysed by biotin synthase: bioB (PX52LOC_04902).

[Further reactions]
* Biotin => Biotinyl-5'-AMP. ATP + Biotin <=> Diphosphate + Biotinyl-5'-AMP (R01074, EC 6.3.4.15). Catalysed by BirA family transcriptional regulator, biotin operon repressor / biotin---[acetyl-CoA-carboxylase] ligase: PX52LOC_03954.
* Biotinyl-5'-AMP => Holo-[carboxylase]. Biotinyl-5'-AMP + Apo-[carboxylase] <=> AMP + Holo-[carboxylase] (R05145, EC 6.3.4.15). Catalysed by BirA family transcriptional regulator, biotin operon repressor / biotin---[acetyl-CoA-carboxylase] ligase: PX52LOC_03954.

This pathway is Biotin metabolism - Limnoglobus roseus.
KEGG pathway lrs00780
Class: Metabolism > Metabolism of cofactors and vitamins
